Mureine biosynthesis in Achromobacter xylosoxidans A8

Genome GCF_000165835.1 (Betaproteobacteria); 11 of 11 orthologous groups present.

- MurA, UDP-N-acetylglucosamine enolpyruvyl transferase (COG0766; EC 2.5.1.7): AXYL_RS00960 (WP_013390952.1, 421 aa), AXYL_RS18950 (WP_013394461.1, 433 aa)
  phosphoenolpyruvate + UDP-N-acetyl-alpha-D-glucosamine = UDP-N-acetyl-3-O-(1-carboxyvinyl)-alpha-D-glucosamine + phosphate
- MurB, UDP-N-acetylmuramate dehydrogenase (COG0812; 1.3.1.98): AXYL_RS05770 (WP_013391852.1, 348 aa)
  UDP-N-acetyl-alpha-D-muramate + NADP(+) = UDP-N-acetyl-3-O-(1-carboxyvinyl)-alpha-D-glucosamine + NADPH + H(+)
- MurC, UDP-N-acetylmuramate-alanine ligase (COG0773; EC 6.3.2.8): AXYL_RS03095 (WP_013391374.1, 456 aa), AXYL_RS03935 (WP_013391529.1, 468 aa)
  UDP-N-acetyl-alpha-D-muramate + L-alanine + ATP = UDP-N-acetyl-alpha-D-muramoyl-L-alanine + ADP + phosphate + H(+)
- MurD, UDP-N-acetylmuramoylalanine-D-glutamate ligase (COG0771; EC 6.3.2.9): AXYL_RS03920 (WP_013391526.1, 510 aa)
  UDP-N-acetyl-alpha-D-muramoyl-L-alanine + D-glutamate + ATP = UDP-N-acetyl-alpha-D-muramoyl-L-alanyl-D-glutamate + ADP + phosphate + H(+)
- MurE, UDP-N-acetylmuramyl tripeptide synthase (COG0769; EC 6.3.2.13): AXYL_RS03910 (WP_013391524.1, 951 aa), AXYL_RS08330 (WP_013392354.1, 857 aa), AXYL_RS08335 (WP_013392355.1, 871 aa)
  UDP-N-acetyl-alpha-D-muramoyl-L-alanyl-D-glutamate + meso-2,6-diaminopimelate + ATP = UDP-N-acetyl-alpha-D-muramoyl-L-alanyl-gamma-D-glutamyl-meso-2,6-diaminopimelate + ADP + phosphate + H(+)
- MurF, UDP-N-acetylmuramyl pentapeptide synthase (COG0770; EC 6.3.2.10): AXYL_RS03910 (WP_013391524.1, 951 aa)
  UDP-N-acetyl-alpha-D-muramoyl-L-alanyl-gamma-D-glutamyl-L-lysine + D-alanyl-D-alanine + ATP = UDP-N-acetyl-alpha-D-muramoyl-L-alanyl-gamma-D-glutamyl-L-lysyl-D-alanyl-D-alanine + ADP + phosphate + H(+)
- Rfe, UDP-N-acetylmuramyl pentapeptide phosphotransferase/UDP-N-acetylglucosamine-1-phosphate transferase (COG0472; EC 2.7.8.13): AXYL_RS03915 (WP_013391525.1, 389 aa), AXYL_RS27810 (WP_013396215.1, 368 aa), AXYL_RS31190 (WP_013396879.1, 343 aa)
  UDP-N-acetyl-alpha-D-muramoyl-L-alanyl-gamma-D-glutamyl-L-lysyl-D-alanyl-D-alanine + di-trans,octa-cis-undecaprenyl phosphate = Mur2Ac(oyl-L-Ala-gamma-D-Glu-L-Lys-D-Ala-D-Ala)-di-trans,octa-cis-undecaprenyl diphosphate + UMP
- MurG, UDP-N-acetylglucosamine:LPS N-acetylglucosamine transferase (COG0707; EC 2.4.1.227): AXYL_RS03930 (WP_013391528.1, 358 aa)
  Mur2Ac(oyl-L-Ala-gamma-D-Glu-L-Lys-D-Ala-D-Ala)-di-trans,octa-cis-undecaprenyl diphosphate + UDP-N-acetyl-alpha-D-glucosamine = beta-D-GlcNAc-(1->4)-Mur2Ac(oyl-L-Ala-gamma-D-Glu-L-Lys-D-Ala-D-Ala)-di-trans,octa-cis-undecaprenyl diphosphate + UDP + H(+)
- MurI, Glutamate racemase (COG0796; EC 5.1.1.3): AXYL_RS25740 (WP_013395803.1, 267 aa)
  L-glutamate = D-glutamate
- DdlA, D-alanine-D-alanine ligase (COG1181; EC 6.3.2.4): AXYL_RS03940 (WP_013391530.1, 316 aa), AXYL_RS08330 (WP_013392354.1, 857 aa), AXYL_RS08335 (WP_013392355.1, 871 aa)
  2 D-alanine + ATP = D-alanyl-D-alanine + ADP + phosphate + H(+)
- Alr, Alanine racemase (COG0787; EC 5.1.1.1): AXYL_RS20715 (WP_013394813.1, 375 aa)
  L-alanine = D-alanine
